A KEGG organism pathway
Organism: Triplophysa dalaica (Eukaryotes > Animals > Fishes > Cypriniformes)
Genes are placed on KEGG's reference pathway by orthology. The organism may not use every step.

[Reaction sequence 1 (genes listed for only part of it)]
Step 1: L-Glutamate => L-Glutamyl-tRNA(Glu). tRNA(Glu) + L-Glutamate + ATP <=> L-Glutamyl-tRNA(Glu) + Diphosphate + AMP (R05578, EC 6.1.1.17). Catalysed by glutamyl-tRNA synthetase: ears2 (130410968); bifunctional glutamyl/prolyl-tRNA synthetase: eprs1 (130436465).
Step 2: L-Glutamyl-tRNA(Glu) => (S)-4-Amino-5-oxopentanoate. Reaction R04109. No gene is listed for this step.
Step 3: (S)-4-Amino-5-oxopentanoate => 5-Aminolevulinate. Reaction R02272. No gene is listed for this step.
Step 4: 5-Aminolevulinate => Porphobilinogen. 2 5-Aminolevulinate <=> Porphobilinogen + 2 H2O (R00036, EC 4.2.1.24). Catalysed by porphobilinogen synthase: alad (130418725).
Step 5: Porphobilinogen => Hydroxymethylbilane. 4 Porphobilinogen + H2O <=> Hydroxymethylbilane + 4 Ammonia (R00084, EC 2.5.1.61). Catalysed by hydroxymethylbilane synthase: hmbsa (130419242), hmbsb (130428980).
Step 6: Hydroxymethylbilane => Uroporphyrinogen III. Reaction R03165. No gene is listed for this step.
Step 7: Uroporphyrinogen III => Coproporphyrinogen III. Uroporphyrinogen III <=> Coproporphyrinogen III + 4 CO2 (R03197, EC 4.1.1.37). Catalysed by uroporphyrinogen decarboxylase: urod (130415762).
Step 8: Coproporphyrinogen III => Protoporphyrinogen IX. Coproporphyrinogen III + Oxygen <=> Protoporphyrinogen IX + 2 CO2 + 2 H2O (R03220, EC 1.3.3.3). Catalysed by coproporphyrinogen III oxidase: cpox (130440227).
Step 9: Protoporphyrinogen IX => Protoporphyrin. Protoporphyrinogen IX + 3 Oxygen <=> Protoporphyrin + 3 Hydrogen peroxide (R03222, EC 1.3.3.4). Catalysed by protoporphyrinogen/coproporphyrinogen III oxidase: ppox (130432852).
Step 10: Protoporphyrin => Heme. Protoporphyrin + Fe2+ <=> Heme + 2 H+ (R00310, EC 4.98.1.1). Catalysed by protoporphyrin/coproporphyrin ferrochelatase: fech (130407823).

[Reaction sequence 2 (genes listed for only part of it)]
Step 1: L-Glutamyl-tRNA(Glu) => (S)-4-Amino-5-oxopentanoate. Reaction R04109. No gene is listed for this step.
Step 2: (S)-4-Amino-5-oxopentanoate => 5-Aminolevulinate. Reaction R02272. No gene is listed for this step.
Step 3: 5-Aminolevulinate => Porphobilinogen. Reaction R00036 (alad), as in step 4 of reaction sequence 1.
Step 4: Porphobilinogen => Hydroxymethylbilane. Reaction R00084 (hmbsa, hmbsb), as in step 5 of reaction sequence 1.
Step 5: Hydroxymethylbilane => Uroporphyrinogen III. Reaction R03165. No gene is listed for this step.
Step 6: Uroporphyrinogen III => Coproporphyrinogen III. Reaction R03197 (urod), as in step 7 of reaction sequence 1.
Step 7: Coproporphyrinogen III => Coproporphyrin III. Coproporphyrinogen III + 3 Oxygen <=> Coproporphyrin III + 3 Hydrogen peroxide (R04178, EC 1.3.3.15). Catalysed by protoporphyrinogen/coproporphyrinogen III oxidase: ppox.
Step 8: Coproporphyrin III => Fe-coproporphyrin III. Fe-coproporphyrin III + 2 H+ <=> Coproporphyrin III + Fe2+ (R11329, EC 4.99.1.9). Catalysed by protoporphyrin/coproporphyrin ferrochelatase: fech.
Step 9: Fe-coproporphyrin III => Heme. Reaction R11522. No gene is listed for this step.

[Further reactions]
  Cob(II)yrinate a,c diamide => Adenosyl cobyrinate a,c diamide. 2 ATP + 2 Cob(II)yrinate a,c diamide + [Reduced NADPH---hemoprotein reductase] <=> 2 Triphosphate + 2 Adenosyl cobyrinate a,c diamide + [Oxidized NADPH---hemoprotein reductase] (R12184, EC 2.5.1.17). Catalysed by cob(I)alamin adenosyltransferase: mmab (130419345).
  Glycine => 5-Aminolevulinate. Succinyl-CoA + Glycine <=> 5-Aminolevulinate + CoA + CO2 (R00830, EC 2.3.1.37). Catalysed by 5-aminolevulinate synthase: alas1 (130410621), alas2 (130439746).
  Cob(I)yrinate a,c diamide => Adenosyl cobyrinate a,c diamide. Cob(I)yrinate a,c diamide + ATP <=> Adenosyl cobyrinate a,c diamide + Triphosphate (R05220, EC 2.5.1.17). Catalysed by cob(I)alamin adenosyltransferase: mmab.
  Uroporphyrinogen I => Coproporphyrinogen I. Uroporphyrinogen I <=> Coproporphyrinogen I + 4 CO2 (R04972, EC 4.1.1.37). Catalysed by uroporphyrinogen decarboxylase: urod.
  Heme <=> Biliverdin + Fe2+. Heme + 3 [Reduced NADPH---hemoprotein reductase] + 3 Oxygen <=> Biliverdin + CO + Fe2+ + 3 [Oxidized NADPH---hemoprotein reductase] + 3 H2O (R00311, EC 1.14.14.18). Catalysed by heme oxygenase 1: 130425211, hmox1a (130426800); heme oxygenase 2: hmox2b (130426705), hmox2a (130430597).
  Fe2+ => Fe3+. Oxygen + 4 Fe2+ + 4 H+ <=> 4 Fe3+ + 2 H2O (R00078, EC 1.16.3.1). Catalysed by ferritin heavy chain: zgc:56095 (130413544), fth1a (130424682), 130425856, 130426021, 130426039, 130426662; hephaestin: hephl1a (130428379); frataxin: fxn (130407019).
  Biliverdin => Bilirubin. Bilirubin + NAD+ <=> Biliverdin + NADH + H+ (R02391, EC 1.3.1.24). Catalysed by biliverdin reductase: blvra (130417825); biliverdin reductase / flavin reductase: blvrb (130435551).
  Bilirubin => Bilirubin beta-diglucuronide. 2 UDP-glucuronate + Bilirubin <=> 2 UDP + Bilirubin beta-diglucuronide (R02389, EC 2.4.1.17). Catalysed by glucuronosyltransferase: 130414120, 130417089, 130417112, 130419937, ugt5g1 (130426546), 130435367, 130435369, ugt5f1 (130435468).
  Bilirubin beta-diglucuronide => D-Urobilinogen. Bilirubin beta-diglucuronide + 2 H2O + 3 Reduced acceptor <=> D-Urobilinogen + 2 D-Glucuronate + 3 Acceptor (R04979, EC 3.2.1.31). Catalysed by beta-glucuronidase: gusb (130420098).
  Biliverdin => Bilirubin. Bilirubin + NADP+ <=> Biliverdin + NADPH + H+ (R02393, EC 1.3.1.24). Catalysed by biliverdin reductase: blvra; biliverdin reductase / flavin reductase: blvrb.
  Heme => Cytochrome c. Cytochrome c <=> Apocytochrome c + Heme (R02480, EC 4.4.1.17). Catalysed by cytochrome c heme-lyase: 130413295, 130417925.
  Heme => Heme O. Heme + H2O + trans,trans-Farnesyl diphosphate <=> Heme O + Diphosphate (R07411, EC 2.5.1.141). Catalysed by heme o synthase: cox10 (130439501).
  Heme O => Heme A. Heme O + H2O + 2 Acceptor <=> Heme A + 2 Reduced acceptor (R07412, EC 1.17.99.9). Catalysed by heme a synthase: cox15 (130431731).
  Cob(I)alamin => Cobamide coenzyme. ATP + Cob(I)alamin <=> Triphosphate + Cobamide coenzyme (R01492, EC 2.5.1.17). Catalysed by cob(I)alamin adenosyltransferase: mmab.
  Cobinamide => Adenosyl cobinamide. ATP + Cobinamide <=> Triphosphate + Adenosyl cobinamide (R07268, EC 2.5.1.17). Catalysed by cob(I)alamin adenosyltransferase: mmab.

Name of this pathway: Porphyrin metabolism - Triplophysa dalaica
KEGG pathway tdw00860
Class: Metabolism > Metabolism of cofactors and vitamins
